Gut microbiome atlas model msp_0294: Reactions with no subsystem (part 1 of 3)
Organism: Butyrivibrio sp. CAG:318 (metagenomic species pangenome msp_0294)
486 reactions.

- 2 Melitose ⇌ Sucrose + 1F-alpha-D-Galactosylraffinose in the cytosol. Raffinose:raffinose alpha-D-galactosyltransferase (EC 2.4.1.166), no gene assigned.
- Phosphate + PPi → H2O + Triphosphate in the cytosol. Triphosphate phosphohydrolase (EC 3.6.1.25, 3.6.1.1), no gene assigned.
- ADP + H+ + Triphosphate → ATP + PPi in the cytosol. ATP:polyphosphate phosphotransferase (EC 2.7.4.1), no gene assigned.
- AMP + H+ + Triphosphate ⇌ ADP + PPi in the cytosol. adenylate kinase (Inorganic triphosphate) (EC 2.7.4.3), no gene assigned.
- H2O + Adenosine 3-5-bisphosphate → Phosphate + AMP + H+ in the cytosol. Adenosine 3',5'-bisphosphate 3'(2')-phosphohydrolase (EC 3.1.3.7), no gene assigned.
- NH3 + S-Inosyl-L-homocysteine → H2O + S-Adenosyl-homocysteine + H+ in the cytosol. S-Adenosyl-L-homocysteine aminohydrolase (EC 3.5.4.28), no gene assigned.
- 2 S-Adenosyl-L-methionine + Cobalt-precorrin 6B ⇌ CO2 + 2 S-Adenosyl-homocysteine + H+ + Cobalt-precorrin 8 in the cytosol. precorrin-6Y C5,15-methyltransferase (decarboxylating) (EC 2.1.1.132), no gene assigned.
- 2 S-Adenosyl-L-methionine + UroporphyrinogenIII ⇌ 2 S-Adenosyl-homocysteine + 4 H+ + Sirohydrochlorin in the cytosol. uroporphyrinogen methyltransferase (EC 2.1.1.107), no gene assigned.
- 2 S-Adenosyl-L-methionine + dTDP-3-amino-3,4,6-trideoxy-D-glucose ⇌ 2 S-Adenosyl-homocysteine + dTDP-alpha-D-desosamine in the cytosol. S-adenosyl-L-methionine:dTDP-3-amino-3,4,6-trideoxy-D-glucoseN-methyltransferase (dTDP-D-desosamine-forming) (EC 2.1.1.-), no gene assigned.
- Fe2+ + Sirohydrochlorin ⇌ 2 H+ + Siroheme in the cytosol. sirohydrochlorin ferrochelatase, no gene assigned.
- 54.613 H2O + 59.98 ATP + 0.001787 NAD + 4.5e-05 NADH + 0.000335 NADPH + 0.000112 NADP + 0.000168 CoA + 0.01128 NH3 + 0.000223 FAD + 0.000223 Pyridoxal phosphate + 0.000223 S-Adenosyl-L-methionine + 0.000279 Acetyl-CoA + 0.2557 L-Glutamate + 0.000223 Heme + 0.003008 Mn2+ + 0.5953 Glycine + 0.003008 Zn2+ + 0.4991 L-Alanine + 0.2091 GTP + 0.3334 L-Lysine + 0.2342 L-Aspartate + 0.000223 GSH + 0.00376 Sulfate + 0.2874 L-Arginine + 0.1298 CTP + 0.2557 L-Glutamine + 0.2097 L-Serine + 0.000223 TPP + 0.003008 Cu2+ + 0.1493 L-Methionine + 0.1401 UTP + 0.004512 Ca2+ + 0.05523 L-Tryptophan + 0.18 L-Phenylalanine + 0.134 L-Tyrosine + 3.1e-05 Malonyl-CoA + 9.8e-05 Succinyl-CoA + 0.08899 L-Cysteine + 0.000223 Tetrahydrofolate + 0.004512 Cl- + 0.4378 L-Leucine + 0.02481 dATP + 0.03327 Putrescine + 0.0921 L-Histidine + 0.000223 5-10-Methylenetetrahydrofolate + 0.2148 L-Proline + 0.2342 L-Asparagine + 0.003008 Co2+ + 0.4119 L-Valine + 0.2465 L-Threonine + 0.000223 10-Formyltetrahydrofolate + 0.000223 Chorismate + 0.000223 Riboflavin + 0.02561 dGTP + 0.007519 Mg + 0.006744 Spermidine + 0.2823 L-Isoleucine + 0.000223 5-Methyltetrahydrofolate + 0.02561 dCTP + 0.02481 TTP + 0.000223 Siroheme + 5.5e-05 Bactoprenyl diphosphate + 0.006767 Fe2+ + 0.006767 fe3 + 0.001345 two linked disacharide tripeptide murein units (uncrosslinked, middle of chain) + 0.000605 two disacharide linked murein units, tripeptide crosslinked tetrapeptide (A2pm->D-ala) (middle of chain) + 0.005381 two linked disacharide tetrapeptide murein units (uncrosslinked, middle of chain) + 0.005448 two disacharide linked murein units, tetrapeptide corsslinked tetrapeptide (A2pm->D-ala) (middle of chain) + 0.000673 three disacharide linked murein units (tetrapeptide crosslinked tetrapeptide (A2pm->D-ala) & tetrapeptide corsslinked tetrapeptide (A2pm->D-ala)) (middle of chain) → 59.81 ADP + 58.8062 Phosphate + 0.7498 PPi + 59.81 H+ + Biomass in the cytosol. Biomass_Bacteria, no gene assigned.
- H2O + Acetamide → NH3 + Acetate in the cytosol. Acetamide amidohydrolase (EC 3.5.1.4), no gene assigned.
- Selenocysteine + O-Acetylhomoserine ⇌ Acetate + H+ + Selenocystathionine in the cytosol. O-Acetylhomoserine succinate-lyase (adding cysteine) (EC 2.5.1.48), no gene assigned.
- Acetate + Acyl-CoA ⇌ Acetyl-CoA + Alkanate in the cytosol. Acyl-CoA:acetate CoA-transferase (EC 2.8.3.8), no gene assigned.
- Acetyl-CoA + Maltose → CoA + Acetyl-maltose in the cytosol. Acetyl-CoA:maltose O-acetyltransferase (EC 2.3.1.79), no gene assigned.
- CoA + 2-Oxoglutarate + H+ + dTDP-4-acetamido-4,6-dideoxy-D-glucose ⇌ Acetyl-CoA + L-Glutamate + dTDP-4-oxo-6-deoxy-D-glucose in the cytosol. dTDP-4-acetamido-4,6-dideoxy-D-glucose:2-oxoglutarate (EC 2.6.1.33), no gene assigned.
- Acetyl-CoA + Chloramphenicol → CoA + Chloramphenicol 3-acetate in the cytosol. Acetyl-CoA:chloramphenicol O3-acetyltransferase (EC 2.3.1.28), no gene assigned.
- Acetyl-CoA + beta-D-Galactoside → CoA + 6-Acetyl-beta-D-galactoside in the cytosol. Acyl-CoA:beta-D-galactoside 6-acetyltransferase (EC 2.3.1.18), no gene assigned.
- Acetyl-CoA + D-Glucose → CoA + 6-Acetyl-D-glucose in the cytosol. D-glucose O-acetyltransferase (EC 2.3.1.79), no gene assigned.
- Acetyl-CoA + Hexanoate ⇌ Acetate + Hexanoyl-CoA in the cytosol. Acetyl-CoA:hexanoate-CoA transferase (EC 2.8.3.8), no gene assigned.
- ATP + Acetate + H+ + Citrate (pro-3S)-lyase (thiol form) ⇌ PPi + AMP + Citrate (pro-3S)-lyase (acetyl form) in the cytosol. Acetate:citrate-(pro-3S)-lyase(thiol-form) ligase (AMP-forming) (EC 6.2.1.22), no gene assigned.
- Acetyl-CoA + Spermidine → CoA + H+ + N8-Acetylspermidine in the cytosol. Spermidine acetyltransferase (N8) (EC 2.3.1.57), no gene assigned.
- 2 Acetyl-CoA + Spermine → 2 CoA + 2 H+ + N1,N12-Diacetylspermine in the cytosol. Spermidine acetyltransferase (spermine) (EC 2.3.1.57), no gene assigned.
- Acetyl-CoA + Phosphinothricin ⇌ CoA + N-Acetylphinothricin in the cytosol. acetyl-CoA:phosphinothricin N-acetyltransferase (EC 2.3.1.183), no gene assigned.
- ATP + L-Glutamate + 10-Formyltetrahydrofolate → ADP + Phosphate + H+ + 10-Formyl-THF-L-glutamate in the cytosol. 10-Formyltetrahydrofolate:L-glutamate ligase (ADP-forming) (EC 6.3.2.12, 6.3.2.17), no gene assigned.
- ATP + L-Glutamate + 10-Formyl-THF-L-glutamate → ADP + Phosphate + H+ + 10-Formyl-THF-polyglutamate in the cytosol. 10-Formyltetrahydrofolyl L-glutamate:L-glutamate gamma-ligase (EC 6.3.2.17), no gene assigned.
- 2-Oxoglutarate + 4-Hydroxy-L-glutamate ⇌ L-Glutamate + 4-Hydroxy-2-oxoglutarate in the cytosol. 4-Hydroxy-L-glutamate:2-oxoglutarate aminotransferase (EC 2.6.1.23, 2.6.1.1), no gene assigned.
- 2 L-Glutamate + Oxidizedferredoxin ⇌ 2-Oxoglutarate + L-Glutamine + 2 H+ + Reducedferredoxin in the cytosol. L-Glutamate:ferredoxin oxidoreductase (transaminating) (EC 1.4.7.1), no gene assigned.
- NADPH + CO2 + 2-Oxoglutarate → NADP + 2 H+ + Oxalosuccinate in the cytosol. Oxalosuccinate:NADP+ oxidoreductase (decarboxylating) (EC 1.1.1.42), no gene assigned.
- CO2 + H+ + Succinyl-CoA + Reducedferredoxin ⇌ CoA + 2-Oxoglutarate + Oxidizedferredoxin in the cytosol. 2-oxoglutarate synthase (rev) (EC 1.2.7.3), no gene assigned.
- NADH + 2-Oxoglutarate + H+ → NAD + 2-Hydroxyglutarate in the cytosol. rxn11732 (EC 1.1.1.95), no gene assigned.
- 2 Oxidizedferredoxin + H2 → 2 H+ + 2 Reducedferredoxin in the cytosol. Reduced ferredoxin:H+ oxidoreductase (EC 1.12.7.2), no gene assigned.
- NADP + H+ + Reducedferredoxin ⇌ NADPH + Oxidizedferredoxin in the cytosol. Ferredoxin:NADP+ oxidoreductase (EC 1.18.1.2), no gene assigned.
- CoA + Pyruvate + Oxidizedferredoxin → CO2 + Acetyl-CoA + H+ + Reducedferredoxin in the cytosol. rxn05938 (EC 1.2.7.1), no gene assigned.
- CoA + 2-Oxobutyrate + Oxidizedferredoxin ⇌ CO2 + H+ + Propionyl-CoA + Reducedferredoxin in the cytosol. 2-oxobutanoate:ferredoxin 2-oxidoreductase (CoA-propionylating) (EC 1.2.7.1, 1.2.7.2), no gene assigned.
- NADH + Oxidizedferredoxin → NAD + H+ + Reducedferredoxin in the cytosol. Ferredoxin:NAD oxidoreductase (EC 1.18.1.3), no gene assigned.
- dTDP-4-oxo-6-deoxy-D-glucose ⇌ dTDP-3-oxo-6-deoxy-D-glucose in the cytosol. rxn04286, no gene assigned.
- H2O + Selenocystathionine ⇌ NH3 + 2-Oxobutyrate + Selenocysteine in the cytosol. Selenocystathionine Lysteine-lyase (deaminating) (EC 4.4.1.1), no gene assigned.
- 2-Oxobutyrate + 2-Hydroxyethyl-ThPP → TPP + 2-Aceto-2-hydroxybutanoate in the cytosol. (S)-2-Aceto-2-hydroxybutanoate pyruvate-lyase (carboxylating) (EC 2.2.1.6), no gene assigned.
- TPP + ALCTT ⇌ Pyruvate + 2-Hydroxyethyl-ThPP in the cytosol. 2-Acetolactate pyruvate-lyase (carboxylating) (EC 2.2.1.6), no gene assigned.
- H2O + Cystathionine ⇌ NH3 + Pyruvate + Homocysteine in the cytosol. Cystathionine L-homocysteine-lyase (deaminating) (EC 4.4.1.8), no gene assigned.
- Pyruvate + L-2,4-Diaminobutyrate ⇌ L-Alanine + L-Aspartate4-semialdehyde in the cytosol. L-2,4-Diaminobutanoate:pyruvate aminotransferase (EC 2.6.1.46), no gene assigned.
- H2O + N-Acetylmuramoyl-Ala ⇌ L-Alanine + N-Acetyl-D-muramoate in the cytosol. N-Acetylmuramoyl-Ala amidohydrolase (EC 3.5.1.28), no gene assigned.
- H2O + N-Acetylmuramoyl-Ala ⇌ L-Alanine + N-Acetylmuramate in the cytosol. N-Acetylmuramoyl-Ala amidohydrolase (EC 3.5.1.28), no gene assigned.
- Pyruvate + H+ + Protein N-pros-phosphohistidine → Phosphoenolpyruvate + Protein histidine in the cytosol. Phosphoenolpyruvate:protein-L-histidine N-pros-phosphotransferase (EC 2.7.3.9), no gene assigned.
- Phosphoenolpyruvate + CDP → Pyruvate + CTP in the cytosol. CTP:pyruvate O2-phosphotransferase (EC 2.7.1.40), no gene assigned.
- CoA + Pyruvate + FMN + H+ → CO2 + Acetyl-CoA + FMNH2 in the cytosol. PDH2 (EC 1.2.7.1), no gene assigned.
- 5-10-Methylenetetrahydrofolate + dUMP + FMNH2 ⇌ FMN + Tetrahydrofolate + dTMP in the cytosol. TMDSf (EC 2.1.1.45), no gene assigned.
- NAD + Tetrahydrofolate → NADH + 3 H+ + Folate in the cytosol. 5,6,7,8-Tetrahydrofolate:NAD+ oxidoreductase (EC 1.5.1.3), no gene assigned.
- NADP + Tetrahydrofolate → NADPH + 3 H+ + Folate in the cytosol. 5,6,7,8-Tetrahydrofolate:NADP+ oxidoreductase (EC 1.5.1.3), no gene assigned.
- 4-oxalcitromalate ⇌ Pyruvate + Oxaloacetate in the cytosol. 4-oxalcitromalate aldolase (EC 4.1.3.17), no gene assigned.
- Pyruvate + dCTP ⇌ Phosphoenolpyruvate + dCDP in the cytosol. rxn90004 (EC 2.7.1.40), no gene assigned.
- UDP + Phosphoenolpyruvate → Pyruvate + UTP in the cytosol. UTP:pyruvate O2-phosphotransferase (EC 2.7.1.40), no gene assigned.
- Pyruvate + TTP ⇌ Phosphoenolpyruvate + dTDP in the cytosol. rxn90005 (EC 2.7.1.40), no gene assigned.
- Phosphoenolpyruvate + IDP → Pyruvate + ITP in the cytosol. ITP:pyruvate O2-phosphotransferase (EC 2.7.1.40), no gene assigned.
- ITP + D-fructose-6-phosphate → IDP + D-fructose-1,6-bisphosphate in the cytosol. ITP:D-fructose-6-phosphate 1-phosphotransferase (EC 2.7.1.11), no gene assigned.
- AMP + ITP ⇌ ADP + IDP in the cytosol. adentylate kinase (ITP) (EC 2.7.4.3), no gene assigned.
- ITP + Sedoheptulose7-phosphate → IDP + Sedoheptulose 1,7-bisphosphate in the cytosol. ITP:Sedoheptulose 7-phosphate 1-phosphotransferase (EC 2.7.1.11), no gene assigned.
- H2O + Phosphoenolpyruvate + N-Acyl-D-mannosamine 6-phosphate → Phosphate + H+ + N-Acylneuraminate 9-phosphate in the cytosol. N-Acylneuraminate 9-phosphate pyruvate-lyase (EC 2.5.1.57), no gene assigned.
- UTP + D-fructose-6-phosphate → UDP + D-fructose-1,6-bisphosphate in the cytosol. UTP:D-fructose-6-phosphate 1-phosphotransferase (EC 2.7.1.11), no gene assigned.
- UTP + Sedoheptulose7-phosphate → UDP + Sedoheptulose 1,7-bisphosphate in the cytosol. UTP:Sedoheptulose 7-phosphate 1-phosphotransferase (EC 2.7.1.11), no gene assigned.
- UTP + N-Acetyl-D-glucosamine1-phosphate ⇌ PPi + UDP-N-acetyl-D-galactosamine in the cytosol. UDP-N-acetylglucosamine diphosphorylase (EC 2.7.7.23), no gene assigned.
- UDP-N-acetyl-D-galactosamine + D-Glucuronyl-N-acetyl-1,3-beta-D-galactosaminylproteoglycan ⇌ UDP + N-Acetyl-beta-D-galactosaminyl-1,4-beta-D-glucuronyl-N-acetyl-1,3- beta-D-galactosaminylproteoglycan in the cytosol. UDP-N-acetyl-D-galactosamine:D-glucuronyl-N-acetyl-1,3-beta-D- (EC 2.4.1.175), no gene assigned.
- H2O + UDP-N-acetyl-D-galactosamine → UMP + N-Acetyl-D-galactosamine 1-phosphate in the cytosol. UDP-N-acetyl-D-galactosamine pyrophosphohydrolase (periplasm) (EC 3.6.1.45), no gene assigned.
- Undecaprenylphosphate + UDP-N-acetylmuramoyl-L-alanyl-D-glutamyl-L-lysyl-D-alanyl-D-alanine ⇌ UMP + N-acetylmuramoyl-L-alanyl-D-glutamyl-L-lysyl-D-alanyl-D-alanine-diphosphoundecaprenol in the cytosol. UDPMurAc(oyl-L-Ala-D-gamma-Glu-L-Lys-D-Ala-D-Ala):undecaprenyl- (EC 2.7.8.13), no gene assigned.
- UDP-N-acetylglucosamine + N-acetylmuramoyl-L-alanyl-D-glutamyl-L-lysyl-D-alanyl-D-alanine-diphosphoundecaprenol ⇌ UDP + Undecaprenyl-diphospho-N-acetylmuramoyl-(N-acetylglucosamine)-L-alanyl-D-glutamyl-L-lysyl-D-alanyl-D-alanine in the cytosol. UDP-N-acetylglucosamine-N-acetylmuramyl-(pentapeptide)pyrophosphoryl-undecaprenol N-acetylglucosamine transferase (EC 2.4.1.227), no gene assigned.
- ATP + NH3 + Undecaprenyl-diphospho-N-acetylmuramoyl-(N-acetylglucosamine)-L-alanyl-D-glutamyl-L-lysyl-D-alanyl-D-alanine → ADP + Phosphate + H+ + Undecaprenyl-diphospho-N-acetylmuramoyl-(N-acetylglucosamine)-L-alanyl-D-glutaminyl-L-lysyl-D-alanyl-D-alanine in the cytosol. Undecaprenyl-diphospho-N-acetylmuramoyl-(N-acetylglucosamine)- (EC 6.3.1.2), no gene assigned.
- H2O + N-Acetyl-D-galactosamine 1-phosphate → Phosphate + H+ + N-Acetyl-D-chondrosamine in the cytosol. N-acetyl-D-galactosamine 1-phosphatase (periplasm) (EC 3.1.3.10), no gene assigned.
- CTP + D-fructose-6-phosphate → CDP + D-fructose-1,6-bisphosphate in the cytosol. CTP:D-fructose-6-phosphate 1-phosphotransferase (EC 2.7.1.11), no gene assigned.
- CTP + Sedoheptulose7-phosphate → CDP + Sedoheptulose 1,7-bisphosphate in the cytosol. CTP:Sedoheptulose 7-phosphate 1-phosphotransferase (EC 2.7.1.11), no gene assigned.
- CTP + N-Acylneuraminate → PPi + CMP-N-acylneuraminate in the cytosol. CTP:N-acylneuraminate cytidylyltransferase (EC 2.7.7.43), no gene assigned.
- CTP + 1,2-didodecanoyl-sn-glycerol 3-phosphate ⇌ PPi + CDP-1,2-didodecanoylglycerol in the cytosol. CDP-diacylglycerol synthetase (n-C12:0) (EC 2.7.7.41), no gene assigned.
- Glycerol-3-phosphate + CDP-1,2-didodecanoylglycerol ⇌ CMP + Phosphatidylglycerophosphate didodecanoyl in the cytosol. Phosphatidylglycerol synthase (n-C12:0) (EC 2.7.8.5), no gene assigned.
- CTP + 1,2-ditetradecanoyl-sn-glycerol 3-phosphate ⇌ PPi + CDP-1,2-ditetradecanoylglycerol in the cytosol. CDP-diacylglycerol synthetase (n-C14:0) (EC 2.7.7.41), no gene assigned.
- Glycerol-3-phosphate + CDP-1,2-ditetradecanoylglycerol ⇌ CMP + Phosphatidylglycerophosphate ditetradecanoyl in the cytosol. Phosphatidylglycerol synthase (n-C14:0) (EC 2.7.8.5), no gene assigned.
- CTP + 1,2-ditetradec-7-enoyl-sn-glycerol 3-phosphate ⇌ PPi + CDP-1,2-ditetradec-7-enoylglycerol in the cytosol. CDP-diacylglycerol synthetase (n-C14:1) (EC 2.7.7.41), no gene assigned.
- Glycerol-3-phosphate + CDP-1,2-ditetradec-7-enoylglycerol ⇌ CMP + Phosphatidylglycerophosphate ditetradec-7-enoyl in the cytosol. Phosphatidylglycerol synthase (n-C14:1) (EC 2.7.8.5), no gene assigned.
- CTP + 1,2-dihexadecanoyl-sn-glycerol 3-phosphate ⇌ PPi + CDP-1,2-dihexadecanoylglycerol in the cytosol. CDP-diacylglycerol synthetase (n-C16:0) (EC 2.7.7.41), no gene assigned.
- Glycerol-3-phosphate + CDP-1,2-dihexadecanoylglycerol → CMP + Phosphatidylglycerophosphate dihexadecanoyl in the cytosol. Phosphatidylglycerol synthase (n-C16:0) (EC 2.7.8.5), no gene assigned.
- CTP + 1,2-dihexadec-9-enoyl-sn-glycerol 3-phosphate ⇌ PPi + CDP-1,2-dihexadec-9-enoylglycerol in the cytosol. CDP-diacylglycerol synthetase (n-C16:1) (EC 2.7.7.41), no gene assigned.
- Glycerol-3-phosphate + CDP-1,2-dihexadec-9-enoylglycerol ⇌ CMP + Phosphatidylglycerophosphate dihexadec-9-enoyl in the cytosol. Phosphatidylglycerol synthase (n-C16:1) (EC 2.7.8.5), no gene assigned.
- CTP + 1,2-dioctadecanoyl-sn-glycerol 3-phosphate ⇌ PPi + CDP-1,2-dioctadecanoylglycerol in the cytosol. CDP-diacylglycerol synthetase (n-C18:0) (EC 2.7.7.41), no gene assigned.
- Glycerol-3-phosphate + CDP-1,2-dioctadecanoylglycerol ⇌ CMP + Phosphatidylglycerophosphate dioctadecanoyl in the cytosol. Phosphatidylglycerol synthase (n-C18:0) (EC 2.7.8.5), no gene assigned.
- CTP + 1,2-dioctadec-11-enoyl-sn-glycerol 3-phosphate ⇌ PPi + CDP-1,2-dioctadec-11-enoylglycerol in the cytosol. CDP-diacylglycerol synthetase (n-C18:1) (EC 2.7.7.41), no gene assigned.
- Glycerol-3-phosphate + CDP-1,2-dioctadec-11-enoylglycerol ⇌ CMP + Phosphatidylglycerophosphate dioctadec-11-enoyl in the cytosol. Phosphatidylglycerol synthase (n-C18:1) (EC 2.7.8.5), no gene assigned.
- CTP + flavodoxin (reduced) ⇌ H2O + dCTP + flavodoxin (oxidized) in the cytosol. ribonucleoside-triphosphate reductase (CTP) (flavodoxin), no gene assigned.
- NADPH + H+ + flavodoxin (oxidized) ⇌ NADP + flavodoxin (reduced) in the cytosol. flavodoxin reductase (NADPH) (EC 1.18.1.2), no gene assigned.
- ATP + flavodoxin (reduced) ⇌ H2O + dATP + flavodoxin (oxidized) in the cytosol. ribonucleoside-triphosphate reductase (ATP) (flavodoxin), no gene assigned.
- H+ + dATP + 3-Phosphoglycerate ⇌ dADP + 1,3-Bisphospho-D-glycerate in the cytosol. rxn90003 (EC 2.7.2.3), no gene assigned.
- H+ + 3-Phosphoglycerate + dGTP ⇌ 1,3-Bisphospho-D-glycerate + dGDP in the cytosol. rxn90002 (EC 2.7.2.3), no gene assigned.
- CTP + L-Cysteine + 4-phosphopantothenate → Phosphate + H+ + CDP + (R)-4'-Phosphopantothenoyl-L-cysteine in the cytosol. phosphopantothenate-cysteine ligase (EC 6.3.2.5), no gene assigned.
- CTP + 1,2-diisoheptadecanoyl-sn-glycerol 3-phosphate ⇌ PPi + CDP-1,2-diisoheptadecanoylglycerol in the cytosol. isoheptadecanoyl-phosphatidate cytidylyltransferase (EC 2.7.7.41), no gene assigned.
- Glycerol-3-phosphate + CDP-1,2-diisoheptadecanoylglycerol → CMP + Diisoheptadecanoylphosphatidylglycerophosphate in the cytosol. isoheptadecanoyl-CDPdiacylglycerol:sn-glycerol-3-phosphate 3-phosphatidyltransferase (EC 2.7.8.5), no gene assigned.
- CTP + 1,2-dianteisoheptadecanoyl-sn-glycerol 3-phosphate ⇌ PPi + CDP-1,2-dianteisoheptadecanoylglycerol in the cytosol. anteisoheptadecanoyl-phosphatidate cytidylyltransferase (EC 2.7.7.41), no gene assigned.
- Glycerol-3-phosphate + CDP-1,2-dianteisoheptadecanoylglycerol → CMP + Dianteisoheptadecanoylphosphatidylglycerophosphate in the cytosol. anteisoheptadecanoyl-CDPdiacylglycerol:sn-glycerol-3-phosphate 3-phosphatidyltransferase (EC 2.7.8.5), no gene assigned.
- CTP + 1,2-diisotetradecanoyl-sn-glycerol 3-phosphate ⇌ PPi + CDP-1,2-diisotetradecanoylglycerol in the cytosol. isotetradecanoyl-phosphatidate cytidylyltransferase (EC 2.7.7.41), no gene assigned.
- Glycerol-3-phosphate + CDP-1,2-diisotetradecanoylglycerol → CMP + Diisotetradecanoylphosphatidylglycerophosphate in the cytosol. isotetradecanoyl-CDPdiacylglycerol:sn-glycerol-3-phosphate 3-phosphatidyltransferase (EC 2.7.8.5), no gene assigned.
- CTP + 1,2-diisopentadecanoyl-sn-glycerol 3-phosphate ⇌ PPi + CDP-1,2-diisopentadecanoylglycerol in the cytosol. isopentadecanoyl-phosphatidate cytidylyltransferase (EC 2.7.7.41), no gene assigned.
- Glycerol-3-phosphate + CDP-1,2-diisopentadecanoylglycerol → CMP + Diisopentadecanoylphosphatidylglycerophosphate in the cytosol. isopentadecanoyl-CDPdiacylglycerol:sn-glycerol-3-phosphate 3-phosphatidyltransferase (EC 2.7.8.5), no gene assigned.
- CTP + 1,2-dianteisopentadecanoyl-sn-glycerol 3-phosphate ⇌ PPi + CDP-1,2-dianteisopentadecanoylglycerol in the cytosol. anteisopentadecanoyl-phosphatidate cytidylyltransferase (EC 2.7.7.41), no gene assigned.
- Glycerol-3-phosphate + CDP-1,2-dianteisopentadecanoylglycerol → CMP + Dianteisopentadecanoylphosphatidylglycerophosphate in the cytosol. anteisopentadecanoyl-CDPdiacylglycerol:sn-glycerol-3-phosphate 3-phosphatidyltransferase (EC 2.7.8.5), no gene assigned.
- CTP + 1,2-diisohexadecanoyl-sn-glycerol 3-phosphate ⇌ PPi + CDP-1,2-diisohexadecanoylglycerol in the cytosol. isohexadecanoyl-phosphatidate cytidylyltransferase (EC 2.7.7.41), no gene assigned.
- Glycerol-3-phosphate + CDP-1,2-diisohexadecanoylglycerol → CMP + Diisohexadecanoylphosphatidylglycerophosphate in the cytosol. isohexadecanoyl-CDPdiacylglycerol:sn-glycerol-3-phosphate 3-phosphatidyltransferase (EC 2.7.8.5), no gene assigned.
- TPP + D-Xylulose5-phosphate ⇌ Glyceraldehyde3-phosphate + 2-(1,2-Dihydroxyethyl)-TPP in the cytosol. D-xylulose-5-phosphate:thiamin diphosphate (EC 2.2.1.1, 2.2.1.3), no gene assigned.
- TPP + Sedoheptulose7-phosphate ⇌ ribose-5-phosphate + 2-(1,2-Dihydroxyethyl)-TPP in the cytosol. D-Sedoheptulose-7-phosphate:thiamin diphosphate (EC 2.2.1.1), no gene assigned.
- CoA + 2-Amino-acetoacetate → Acetyl-CoA + Glycine in the cytosol. Acetyl-CoA:glycine C-acetyltransferase (EC 2.3.1.29), no gene assigned.
- H2O + Glycodeoxycholate ⇌ Glycine + Deoxycholate in the cytosol. Glycodeoxycholate amidohydrolase (EC 3.5.1.24), no gene assigned.
- Glycine + H+ + Lipoamide ⇌ CO2 + S-aminomethyldihydrolipoamide in the cytosol. glycine-cleavage complex (lipoamide), mitochondrial (EC 1.4.4.2), no gene assigned.
- Glycine + H+ + L-Cysteine + D-Xylulose5-phosphate + O-Acetyl-L-homoserine → 3 H2O + CO2 + NH3 + Pyruvate + Acetate + GABA + 4-Methyl-5--2-phosphoethyl-thiazole in the cytosol. thiazole phosphate synthesis (xylulose 5-phosphate), yeast-specific, no gene assigned.
- H2O + Taurodeoxycholate ⇌ Taurine + Deoxycholate in the cytosol. Taurodeoxycholate amidohydrolase (EC 3.5.1.24), no gene assigned.
- ATP + D-Fructose → ADP + D-fructose-6-phosphate in the cytosol. ATP:D-fructose 6-phosphotransferase (EC 2.7.1.1, 2.7.1.4), no gene assigned.
- PPi + D-fructose-6-phosphate → Phosphate + H+ + D-fructose-1,6-bisphosphate in the cytosol. Pyrophosphate:D-fructose-6-phosphate 1-phosphotransferase (EC 2.7.1.90), no gene assigned.
- D-glucose-6-phosphate ⇌ D-fructose-6-phosphate in the cytosol. D-Glucose-6-phosphate ketol-isomerase (EC 5.3.1.9), no gene assigned.
- D-mannose-6-phosphate ⇌ D-fructose-6-phosphate in the cytosol. D-Mannose-6-phosphate ketol-isomerase (EC 5.3.1.8), no gene assigned.
- ADP + D-fructose-6-phosphate → AMP + D-fructose-1,6-bisphosphate in the cytosol. ADP:D-fructose-6-phosphate 1-phosphotransferase (EC 2.7.1.146), no gene assigned.
- NADP + trans-1,2-Dihydrobenzene-1,2-diol → NADPH + H+ + Catechol in the cytosol. trans-1,2-dihydrobenzene-1,2-diol:NADP+ oxidoreductase (EC 1.3.1.20), no gene assigned.
- H2O + Glycerophosphodiester → Alcohol + Glycerol-3-phosphate in the cytosol. Glycerophosphodiester glycerophosphohydrolase (EC 3.1.4.46), no gene assigned.
- Glycerol-3-phosphate + 0.1 Palmitoyl-CoA + 0.03 strcoa + 0.03 Myristoyl-CoA + 0.07 fa11coa + 0.17 fa12coa + 0.01 fa1coa + 0.2 fa3coa + 0.34 fa4coa + 0.05 fa6coa ⇌ CoA + 0.01 1ag3p_BS in the cytosol. G3POA_BS (EC 2.3.1.15), no gene assigned.
- Glycerol-3-phosphate + 0.1 Palmitoyl-CoA + 0.03 strcoa + 0.03 Myristoyl-CoA + 0.07 Iso-C17:0 CoA + 0.17 Anteiso-C17:0 CoA + 0.01 Iso-C14:0 CoA + 0.2 Iso-C15:0 CoA + 0.34 Anteiso-C15:0 CoA + 0.05 Iso-C16:0 CoA ⇌ CoA + 0.01 1ag3p_BS in the cytosol. glycerol-3-phosphate O-acyltransferase (EC 2.3.1.15), no gene assigned.
- Glycerol-3-phosphate + Dodecanoyl-ACP → ACP + 1-dodecanoyl-sn-glycerol 3-phosphate in the cytosol. glycerol-3-phosphate acyltransferase (C12:0) (EC 2.3.1.15), no gene assigned.
- CoA + Myristoyl-ACP ⇌ Myristoyl-CoA + ACP in the cytosol. tetradecanoyl-ACP:[acyl-carrier-protein] transferase (EC 2.3.1.1), no gene assigned.
- Glycerol-3-phosphate + Myristoyl-CoA → CoA + 1-tetradecanoyl-sn-glycerol 3-phosphate in the cytosol. myristoyl-glycerol-3-phosphate O-acyltransferase (EC 2.3.1.15), no gene assigned.
- Myristoyl-ACP + 1-tetradecanoyl-sn-glycerol 3-phosphate → ACP + 1,2-ditetradecanoyl-sn-glycerol 3-phosphate in the cytosol. 1-tetradecanoyl-sn-glycerol 3-phosphate O-acyltransferase (n-C14:0) (EC 2.3.1.51), no gene assigned.
- ATP + H+ + Myristic acid + ACP ⇌ PPi + AMP + Myristoyl-ACP in the cytosol. acyl-[acyl-carrier-protein] synthetase (n-C14:0) (EC 6.2.1.20), no gene assigned.
- Glycerol-3-phosphate + Myristoyl-ACP → ACP + 1-tetradecanoyl-sn-glycerol 3-phosphate in the cytosol. glycerol-3-phosphate acyltransferase (C14:0) (EC 2.3.1.15), no gene assigned.
- ATP + H+ + ACP + tetradecenoate ⇌ PPi + AMP + Tetradecenoyl-ACP in the cytosol. acyl-[acyl-carrier-protein] synthetase  (n-C14:1) (EC 6.2.1.20), no gene assigned.
- Tetradecenoyl-ACP + 1-tetradec-7-enoyl-sn-glycerol 3-phosphate ⇌ ACP + 1,2-ditetradec-7-enoyl-sn-glycerol 3-phosphate in the cytosol. 1-tetradec-7-enoyl-sn-glycerol 3-phosphate O-acyltransferase (n-C14:1) (EC 2.3.1.51), no gene assigned.
- ATP + H+ + Palmitate + ACP ⇌ PPi + AMP + Palmitoyl-ACP in the cytosol. acyl-[acyl-carrier-protein] synthetase  (n-C16:0) (EC 6.2.1.20), no gene assigned.
- Palmitoyl-ACP + 1-hexadecanoyl-sn-glycerol 3-phosphate → ACP + 1,2-dihexadecanoyl-sn-glycerol 3-phosphate in the cytosol. 1-hexadecanoyl-sn-glycerol 3-phosphate O-acyltransferase (n-C16:0) (EC 2.3.1.51), no gene assigned.
- ATP + H+ + ACP + hexadecenoate ⇌ PPi + AMP + Hexadecenoyl-ACP in the cytosol. acyl-[acyl-carrier-protein] synthetase  (n-C16:1) (EC 6.2.1.20), no gene assigned.
- Hexadecenoyl-ACP + 1-hexadec-9-enoyl-sn-glycerol 3-phosphate → ACP + 1,2-dihexadec-9-enoyl-sn-glycerol 3-phosphate in the cytosol. 1-hexadec-7-enoyl-sn-glycerol 3-phosphate O-acyltransferase (n-C16:1) (EC 2.3.1.51), no gene assigned.
- ATP + H+ + ACP + octadecenoate → PPi + AMP + Octadecenoyl-ACP in the cytosol. acyl-[acyl-carrier-protein] synthetase  (n-C18:1) (EC 6.2.1.20), no gene assigned.
- Octadecenoyl-ACP + 1-octadec-11-enoyl-sn-glycerol 3-phosphate ⇌ ACP + 1,2-dioctadec-11-enoyl-sn-glycerol 3-phosphate in the cytosol. 1-octadec-7-enoyl-sn-glycerol 3-phosphate O-acyltransferase (n-C18:1) (EC 2.3.1.51), no gene assigned.
- ATP + H+ + ddca + ACP ⇌ PPi + AMP + Dodecanoyl-ACP in the cytosol. acyl-[acyl-carrier-protein] synthetase  (n-C12:0) (EC 6.2.1.20), no gene assigned.
- Dodecanoyl-ACP + 1-dodecanoyl-sn-glycerol 3-phosphate → ACP + 1,2-didodecanoyl-sn-glycerol 3-phosphate in the cytosol. 1-tetradecanoyl-sn-glycerol 3-phosphate O-acyltransferase (n-C12:0) (EC 2.3.1.51), no gene assigned.
- ATP + H+ + octanoate + ACP ⇌ PPi + AMP + Octanoyl-ACP in the cytosol. acyl-[acyl-carrier-protein] synthetase  (n-C8:0) (EC 6.2.1.20), no gene assigned.
- Glycerol-3-phosphate + Tetradecenoyl-ACP ⇌ ACP + 1-tetradec-7-enoyl-sn-glycerol 3-phosphate in the cytosol. glycerol-3-phosphate acyltransferase (C14:1) (EC 2.3.1.15), no gene assigned.
- Glycerol-3-phosphate + Octadecenoyl-ACP ⇌ ACP + 1-octadec-11-enoyl-sn-glycerol 3-phosphate in the cytosol. glycerol-3-phosphate acyltransferase (C18:1) (EC 2.3.1.15), no gene assigned.
- H2O + 1-octadec-11-enoyl-sn-glycerol 3-phosphate → H+ + Glycerol-3-phosphate + octadecenoate in the cytosol. Lysophospholipase L1 (2-acylglycerophosphotidate, n-C18:1) (periplasm) (EC 3.1.1.5), no gene assigned.
- Glycerol-3-phosphate + Palmitoyl-ACP → ACP + 1-hexadecanoyl-sn-glycerol 3-phosphate in the cytosol. glycerol-3-phosphate acyltransferase (C16:0) (EC 2.3.1.15), no gene assigned.
- H2O + 1-hexadecanoyl-sn-glycerol 3-phosphate → H+ + Glycerol-3-phosphate + Palmitate in the cytosol. Lysophospholipase L1 (2-acylglycerophosphotidate, n-C16:0) (periplasm) (EC 3.1.1.5), no gene assigned.
- Glycerol-3-phosphate + Hexadecenoyl-ACP → ACP + 1-hexadec-9-enoyl-sn-glycerol 3-phosphate in the cytosol. glycerol-3-phosphate acyltransferase (C16:1) (EC 2.3.1.15), no gene assigned.
- H2O + 1-hexadec-9-enoyl-sn-glycerol 3-phosphate → H+ + Glycerol-3-phosphate + hexadecenoate in the cytosol. Lysophospholipase L1 (2-acylglycerophosphotidate, n-C16:1) (periplasm) (EC 3.1.1.5), no gene assigned.
- Glycerol-3-phosphate + Octadecanoyl-ACP → ACP + 1-octadecanoyl-sn-glycerol 3-phosphate in the cytosol. glycerol-3-phosphate acyltransferase (C18:0) (EC 2.3.1.15), no gene assigned.
- Octadecanoyl-ACP + 1-octadecanoyl-sn-glycerol 3-phosphate → ACP + 1,2-dioctadecanoyl-sn-glycerol 3-phosphate in the cytosol. 1-octadecanoyl-sn-glycerol 3-phosphate O-acyltransferase (n-C18:0) (EC 2.3.1.51), no gene assigned.
- H2O + 1-octadecanoyl-sn-glycerol 3-phosphate → H+ + Glycerol-3-phosphate + ocdca in the cytosol. Lysophospholipase L1 (2-acylglycerophosphotidate, n-C18:0) (periplasm) (EC 3.1.1.5), no gene assigned.
- Glycerol-3-phosphate + Palmitoyl-CoA → CoA + 1-hexadecanoyl-sn-glycerol 3-phosphate in the cytosol. palmitoyl-glycerol-3-phosphate O-acyltransferase (EC 2.3.1.15), no gene assigned.
- Palmitoyl-CoA + 1-hexadecanoyl-sn-glycerol 3-phosphate → CoA + 1,2-dihexadecanoyl-sn-glycerol 3-phosphate in the cytosol. palmitoyl-1-acylglycerol-3-phosphate O-acyltransferase (EC 2.3.1.51), no gene assigned.
- Glycerol-3-phosphate + fa11coa → CoA + 1-isoheptadecanoyl-sn-glycerol 3-phosphate in the cytosol. isoheptadecanoyl-glycerol-3-phosphate O-acyltransferase (EC 2.3.1.15), no gene assigned.
- fa11coa + 1-isoheptadecanoyl-sn-glycerol 3-phosphate → CoA + 1,2-diisoheptadecanoyl-sn-glycerol 3-phosphate in the cytosol. isoheptadecanoyl-1-acylglycerol-3-phosphate O-acyltransferase (EC 2.3.1.51), no gene assigned.
- Glycerol-3-phosphate + fa12coa → CoA + 1-anteisoheptadecanoyl-sn-glycerol 3-phosphate in the cytosol. anteisoheptadecanoyl-glycerol-3-phosphate O-acyltransferase (EC 2.3.1.15), no gene assigned.
- fa12coa + 1-anteisoheptadecanoyl-sn-glycerol 3-phosphate → CoA + 1,2-dianteisoheptadecanoyl-sn-glycerol 3-phosphate in the cytosol. anteisoheptadecanoyl-1-acylglycerol-3-phosphate O-acyltransferase (EC 2.3.1.51), no gene assigned.
- Glycerol-3-phosphate + fa1coa → CoA + 1-isotetradecanoyl-sn-glycerol 3-phosphate in the cytosol. isotetradecanoyl-glycerol-3-phosphate O-acyltransferase (EC 2.3.1.15), no gene assigned.
- fa1coa + 1-isotetradecanoyl-sn-glycerol 3-phosphate → CoA + 1,2-diisotetradecanoyl-sn-glycerol 3-phosphate in the cytosol. isotetradecanoyl-1-acylglycerol-3-phosphate O-acyltransferase (EC 2.3.1.51), no gene assigned.
- Glycerol-3-phosphate + fa3coa → CoA + 1-isopentadecanoyl-sn-glycerol 3-phosphate in the cytosol. isopentadecanoyl-glycerol-3-phosphate O-acyltransferase (EC 2.3.1.15), no gene assigned.